Organism: Solanum lycopersicum
Source: MapMan bin assignment (MapMan store resource 539)

Genes assigned to this bin (1):
- LOC101264522 (uncharacterized LOC101264522)

MapMan bin: Protein modification > glycosylation > N-linked glycosylation > dolichol-phosphate-glucose synthase (ALG5)
Identifier: 18.1.1.3
Parent bin: Protein modification > glycosylation > N-linked glycosylation
